AGORA2 Selenomonas infelix ATCC 43532: Ubiquinone and other terpenoid-quinone biosynthesis
Organism: Selenomonas infelix ATCC 43532
13 reactions.

1. Chorismate pyruvate lyase, EC 4.1.3.40
   chorismate → 4-hydroxybenzoate + Pyruvate  (cytosol)

2. Hydroxybenzoate octaprenyltransferase, EC 2.5.1.39
   4-hydroxybenzoate + all-trans-Octaprenyl diphosphate → 3-Octaprenyl-4-hydroxybenzoate + Diphosphate  (cytosol)

3. Octaprenyl-hydroxybenzoate decarboxylase, EC 4.1.1.-
   3-Octaprenyl-4-hydroxybenzoate + proton → 2-Octaprenylphenol + Carbon dioxide  (cytosol)

4. 2-Octaprenylphenol hydroxylase (anaerobic)
   2-Octaprenylphenol + 2 ATP + 3 Water + Nicotinamide adenine dinucleotide → 2-Octaprenyl-6-hydroxyphenol + 2 ADP + 3 proton + Nicotinamide adenine dinucleotide - reduced + 2 hydrogenphosphate  (cytosol)

5. 2-octaprenyl-6-hydroxyphenol methylase, EC 2.1.1.222, 2.1.1.64
   2-Octaprenyl-6-hydroxyphenol + S-Adenosyl-L-methionine → 2-Octaprenyl-6-methoxyphenol + S-Adenosyl-L-homocysteine + proton  (cytosol)

6. 2-octaprenyl-6-methoxyphenol hydroxylase (anaerobic), EC 1.14.13.-
   2-Octaprenyl-6-methoxyphenol + 2 ATP + 3 Water + Nicotinamide adenine dinucleotide → 2-Octaprenyl-6-methoxy-1,4-benzoquinol + 2 ADP + 3 proton + Nicotinamide adenine dinucleotide - reduced + 2 hydrogenphosphate  (cytosol)

7. 2-Octaprenyl-6-methoxy-benzoquinol methylase, EC 2.1.1.201
   2-Octaprenyl-6-methoxy-1,4-benzoquinol + S-Adenosyl-L-methionine → 2-Octaprenyl-3-methyl-6-methoxy- 1,4-benzoquinol + S-Adenosyl-L-homocysteine + proton  (cytosol)

8. 2-Octaprenyl-3-methyl-6-methoxy-1,4-benzoquinol hydroxylase (anaerobic), EC 1.14.13.-
   2-Octaprenyl-3-methyl-6-methoxy- 1,4-benzoquinol + 2 ATP + 3 Water + Nicotinamide adenine dinucleotide → 2-Octaprenyl-3-methyl-5-hydroxy-6-methoxy-1,4-benzoquinol + 2 ADP + 3 proton + Nicotinamide adenine dinucleotide - reduced + 2 hydrogenphosphate  (cytosol)

9. 3-Dimethylubiquinonol 3-methyltransferase, EC 2.1.1.64
   2-Octaprenyl-3-methyl-5-hydroxy-6-methoxy-1,4-benzoquinol + S-Adenosyl-L-methionine → S-Adenosyl-L-homocysteine + proton + Ubiquinol-8  (cytosol)

10. S-adenosylmethione:2-demthylmenaquinone methyltransferase (menaquinone 7), reversed, EC 2.1.1.163
   S-Adenosyl-L-homocysteine + proton + Menaquinone 7 → 2-Demethylmenaquinone 7 + S-Adenosyl-L-methionine  (cytosol)

11. 1,4-dihydroxy-2-naphthoate polyprenyltransferase, EC 2.5.1.74
   2-Demethylmenaquinone 7 + Carbon dioxide + Nicotinamide adenine dinucleotide - reduced + Diphosphate → 1,4-Dihydroxy-2-naphthoate + all-trans-Heptaprenyl diphosphate + Nicotinamide adenine dinucleotide  (cytosol)

12. 1,4-dihydroxy-2-naphthoate octaprenyltransferase, EC 2.5.1.74
   1,4-Dihydroxy-2-naphthoate + proton + all-trans-Octaprenyl diphosphate → 2-Demethylmenaquinol 8 + Carbon dioxide + Diphosphate  (cytosol)

13. S-adenosylmethione:2-demthylmenaquinole methyltransferase (menaquinone 8), EC 2.1.1.163
   2-Demethylmenaquinol 8 + S-Adenosyl-L-methionine → S-Adenosyl-L-homocysteine + proton + Menaquinol 8  (cytosol)